IMP biosynthesis via de novo pathway in Xanthobacter tagetidis

Class: Purine metabolism. Proteins placed by automatic annotation (unreviewed entries).

Sub-pathway: IMP from 5-formamido-1-(5-phospho-D-ribosyl)imidazole-4-carboxamide
Step 1 of 1: IMP cyclohydrolase (EC 3.5.4.10); phosphoribosylaminoimidazolecarboxamide formyltransferase (EC 2.1.2.3). Genes: purH (D9R14_17050, A0A3L7A5G8)
  IMP + H2O = 5-formamido-1-(5-phospho-D-ribosyl)imidazole-4-carboxamide [RHEA:18445]
  (6R)-10-formyltetrahydrofolate + 5-amino-1-(5-phospho-beta-D-ribosyl)imidazole-4-carboxamide = 5-formamido-1-(5-phospho-D-ribosyl)imidazole-4-carboxamide + (6S)-5,6,7,8-tetrahydrofolate [RHEA:22192]

Sub-pathway: N(1)-(5-phospho-D-ribosyl)glycinamide from 5-phospho-alpha-D-ribose 1-diphosphate
Step 1 of 2: amidophosphoribosyltransferase (EC 2.4.2.14). Genes: purF (D9R14_00150, A0A3L7ANB4)
  5-phospho-beta-D-ribosylamine + L-glutamate + diphosphate = 5-phospho-alpha-D-ribose 1-diphosphate + L-glutamine + H2O [RHEA:14905]
Step 2 of 2: phosphoribosylamine--glycine ligase (EC 6.3.4.13). Genes: purD (D9R14_16040, A0A3L7A629)
  5-phospho-beta-D-ribosylamine + glycine + ATP = N(1)-(5-phospho-beta-D-ribosyl)glycinamide + ADP + phosphate + H(+) [RHEA:17453]

Sub-pathway: N(2)-formyl-N(1)-(5-phospho-D-ribosyl)glycinamide from N(1)-(5-phospho-D-ribosyl)glycinamide (10-formyl THF route)
Step 1 of 1: phosphoribosylglycinamide formyltransferase 1 (EC 2.1.2.2). Genes: purN (D9R14_06540, A0A3L7AKV9)
  N(1)-(5-phospho-beta-D-ribosyl)glycinamide + (6R)-10-formyltetrahydrofolate = N(2)-formyl-N(1)-(5-phospho-beta-D-ribosyl)glycinamide + (6S)-5,6,7,8-tetrahydrofolate + H(+) [RHEA:15053]

Sub-pathway: 5-amino-1-(5-phospho-D-ribosyl)imidazole from N(2)-formyl-N(1)-(5-phospho-D-ribosyl)glycinamide
Step 1 of 2: phosphoribosylformylglycinamidine synthase (EC 6.3.5.3). Genes: purL (D9R14_20215, A0A3L7A050), purS (D9R14_20240, A0A3L7A0J5)
  N(2)-formyl-N(1)-(5-phospho-beta-D-ribosyl)glycinamide + L-glutamine + ATP + H2O = 2-formamido-N(1)-(5-O-phospho-beta-D-ribosyl)acetamidine + L-glutamate + ADP + phosphate + H(+) [RHEA:17129]
Step 1 of 2: phosphoribosylformylglycinamidine synthase (EC 6.3.5.3); glutaminase (EC 3.5.1.2). Genes: purQ (D9R14_20230, A0A3L7A2T5)
  N(2)-formyl-N(1)-(5-phospho-beta-D-ribosyl)glycinamide + L-glutamine + ATP + H2O = 2-formamido-N(1)-(5-O-phospho-beta-D-ribosyl)acetamidine + L-glutamate + ADP + phosphate + H(+) [RHEA:17129]
  L-glutamine + H2O = L-glutamate + NH4(+) [RHEA:15889]
Step 2 of 2: phosphoribosylformylglycinamidine cyclo-ligase (EC 6.3.3.1). Genes: purM (D9R14_06535, A0A3L7AK93)
  2-formamido-N(1)-(5-O-phospho-beta-D-ribosyl)acetamidine + ATP = 5-amino-1-(5-phospho-beta-D-ribosyl)imidazole + ADP + phosphate + H(+) [RHEA:23032]

Sub-pathway: 5-amino-1-(5-phospho-D-ribosyl)imidazole-4-carboxylate from 5-amino-1-(5-phospho-D-ribosyl)imidazole (N5-CAIR route)
Step 1 of 2: 5-(carboxyamino)imidazole ribonucleotide synthase (EC 6.3.4.18). Genes: purK (D9R14_09495, A0A3L7AI20)
  5-amino-1-(5-phospho-beta-D-ribosyl)imidazole + hydrogencarbonate + ATP = 5-carboxyamino-1-(5-phospho-D-ribosyl)imidazole + ADP + phosphate + 2 H(+) [RHEA:19317]
Step 2 of 2: 5-(carboxyamino)imidazole ribonucleotide mutase (EC 5.4.99.18). Genes: purE (D9R14_09500, A0A3L7AF63)
  5-carboxyamino-1-(5-phospho-D-ribosyl)imidazole + H(+) = 5-amino-1-(5-phospho-D-ribosyl)imidazole-4-carboxylate [RHEA:13193]

Sub-pathway: 5-amino-1-(5-phospho-D-ribosyl)imidazole-4-carboxamide from 5-amino-1-(5-phospho-D-ribosyl)imidazole-4-carboxylate
Step 1 of 2: phosphoribosylaminoimidazolesuccinocarboxamide synthase (EC 6.3.2.6). Genes: purC (D9R14_20245, A0A3L7A0V4)
  5-amino-1-(5-phospho-D-ribosyl)imidazole-4-carboxylate + L-aspartate + ATP = (2S)-2-[5-amino-1-(5-phospho-beta-D-ribosyl)imidazole-4-carboxamido]succinate + ADP + phosphate + 2 H(+) [RHEA:22628]
Step 2 of 2: adenylosuccinate lyase (EC 4.3.2.2). Genes: D9R14_20180 (A0A3L7A2I6)
  (2S)-2-[5-amino-1-(5-phospho-beta-D-ribosyl)imidazole-4-carboxamido]succinate = 5-amino-1-(5-phospho-beta-D-ribosyl)imidazole-4-carboxamide + fumarate [RHEA:23920]
  N(6)-(1,2-dicarboxyethyl)-AMP = fumarate + AMP [RHEA:16853]

Sub-pathway: formate from 10-formyl-5,6,7,8-tetrahydrofolate
Step 1 of 1: formyltetrahydrofolate deformylase (EC 3.5.1.10). Genes: purU (D9R14_04825, A0A3L7AIR8)
  (6R)-10-formyltetrahydrofolate + H2O = (6S)-5,6,7,8-tetrahydrofolate + formate + H(+) [RHEA:19833]
